MapMan bin: Carbohydrate metabolism > starch metabolism > biosynthesis > ADP-glucose pyrophosphorylase
Species: Gossypium hirsutum
Database: MapMan bin assignment (PLAZA 5.0)
Identifier: 3.2.2.3
Parent bin: Carbohydrate metabolism > starch metabolism > biosynthesis

Genes assigned to this bin (20):
Gohir.A01G231100 Gohir.A03G195800 Gohir.A05G192300 Gohir.A06G008500 Gohir.A07G132800 Gohir.A07G162500 Gohir.A07G194100 Gohir.A09G213700 Gohir.A11G146800 Gohir.A13G033500 Gohir.D01G221200 Gohir.D02G216900 Gohir.D05G195500 Gohir.D06G004100 Gohir.D07G137100 Gohir.D07G169100 Gohir.D07G200200 Gohir.D09G216200 Gohir.D11G153500 Gohir.D13G031400
